Organism: Solanum lycopersicum
Source: MapMan bin assignment (PLAZA 5.0)

Genes assigned to this bin (1):
- LOC101265150 (uncharacterized LOC101265150)

MapMan bin: Carbohydrate metabolism > starch metabolism > granule initiation > initiation factor (MRC/PII1)
Identifier: 3.2.1.3
Parent bin: Carbohydrate metabolism > starch metabolism > granule initiation
